Nitrogen metabolism in Mizugakiibacter sediminis skMP5
Subsystem of EMBL GEMs Mizugakiibacter sediminis skMP5, a genome-scale metabolic model of Mizugakiibacter sediminis skMP5. It holds 6 reactions and 5 genes.
The model file names no subsystems; reactions are grouped by the subsystem or pathway that their identifiers have in BiGG, VMH, KEGG or MetaCyc, so a group may be only a fragment of its pathway.

1. Agmatine deaminase, EC 3.5.3.12
   Agmatine + H2O -> H+ + Ammonium + N-Carbamoylputrescine  (cytosol)
   Genes: WP_062537638.1

2. N-carbamoylputrescine amidohydrolase
   2 H+ + 2 H2O + N-Carbamoylputrescine -> Bicarbonate + Ammonium + Putrescine  (cytosol)
   Genes: WP_062537641.1

3. Allantoinase, EC 3.5.2.5
   Allantoin + H2O -> Allantoate + H+  (cytosol)
   Genes: WP_062536018.1

4. GLYCL 2, EC 2.1.2.10
   CO2 + 5,10-Methylenetetrahydrofolate + Nicotinamide adenine dinucleotide - reduced + Ammonium -> Glycine + Nicotinamide adenine dinucleotide + 5,6,7,8-Tetrahydrofolate  (cytosol)
   Genes: WP_062535608.1

5. Nitric Oxide reductase (cytochrome b) periplasmic
   Menaquinol 8 [cytosol] + 2 Nitric oxide [periplasm] -> Menaquinone 8 [cytosol] + H2O [periplasm] + Nitrous oxide [periplasm]
   Genes: WP_062535514.1

6. Ureidoglycolate hydrolase, EC 3.5.3.19
   2 H+ + H2O + (-)-Ureidoglycolate -> CO2 + Glyoxylate + 2 Ammonium  (cytosol)

Genes: WP_062537638.1, WP_062536018.1, WP_062537641.1, WP_062535608.1, WP_062535514.1